Glutathione metabolism in Serratia sp. AS12
Subsystem of Path2Models BMID000000141350, a genome-scale metabolic model of Serratia sp. AS12. It holds 21 reactions and 37 genes.
The model assigns no subsystems; reactions are grouped by the KEGG pathway of their KEGG reaction, so a group may be only a fragment of its pathway. Arrows are two-way because the pipeline did not curate directions.

reaction | equation | compartment | EC | gene rule | PMID
MNXR2456_i: D-glucose-6-phosphate:NADP+ 1-oxidoreductase | H(+) + 6-O-phosphono-D-glucono-1,5-lactone + NADPH <-> NADP(+) + beta-D-glucose 6-phosphate(2-) | intracellular | 1.1.1.49 | SerAS12_2861 or MetaCyc_GH4I_2928_MONOMER | -
MNXR2793_i: 6-phospho-D-gluconate:NADP+ 2-oxidoreductase (decarboxylating) | CO(2) + D-ribulose 5-phosphate(2-) + NADPH <-> 6-phosphonatooxy-D-gluconate + NADP(+) | intracellular | 1.1.1.-, 1.1.1.44 | SerAS12_1579 or MetaCyc_GH4I_1632_MONOMER or MetaCyc_GH4I_1641_MONOMER | -
MNXR4191_i: 6-phospho-D-gluconate:NADP+ 2-oxidoreductase | H(+) + 6-phospho-2-dehydro-D-gluconate(3-) + NADPH <-> 6-phosphonatooxy-D-gluconate + NADP(+) | intracellular | 1.1.1.43 | MetaCyc_GH4I_2139_MONOMER | -
MNXR31729_i: Isocitrate:NADP+ oxidoreductase (decarboxylating) | CO(2) + 2-oxoglutarate + NADPH <-> NADP(+) + isocitrate(3-) | intracellular | 1.1.1.42 | SerAS12_1976 | -
MNXR2826_i: glutathione:NADP+ oxidoreductase | H(+) + glutathione disulfide(2-) + NADPH <-> NADP(+) + 2 glutathione | intracellular | 1.6.4.2, 1.8.1.7 | SerAS12_4806 or MetaCyc_GH4I_4909_MONOMER | -
MNXR2828_i: glutathione:hydrogen-peroxide oxidoreductase | hydrogen peroxide + 2 glutathione <-> glutathione disulfide(2-) + 2 H2O | intracellular | 1.11.1.9 | SerAS12_2094 or SerAS12_2113 | -
MNXR2832_i: gamma-L-glutamyl-L-cysteine:glycine ligase (ADP-forming) | H(+) + glutathione + ADP + phosphate <-> glycine + ATP + L-gamma-glutamyl-L-cysteinate(1-) | intracellular | 6.3.2.3 | SerAS12_4230 or MetaCyc_GH4I_4324_MONOMER | -
MNXR32879_i: L-glutamate:L-cysteine gamma-ligase (ADP-forming) | H(+) + L-gamma-glutamyl-L-cysteinate(1-) + ADP + phosphate <-> ATP + L-cysteine zwitterion + L-glutamate | intracellular | 6.3.2.2 | SerAS12_0771 or MetaCyc_GH4I_805_MONOMER | -
MNXR718_i: L-cysteinylglycine dipeptidase | H2O + L-cysteinylglycine <-> glycine + L-cysteine zwitterion | intracellular | 3.4.11.1, 3.4.11.2, 3.4.11.23, 3.4.13.-, 3.4.13.18, 3.4.13.3 | SerAS12_1706 or SerAS12_0496 or SerAS12_3825 or SerAS12_0888 or MetaCyc_GH4I_928_MONOMER | -
MNXR15854_i: R04951 | H2O + R-S-Cysteinylglycine <-> S-alkyl-L-cysteine + glycine | intracellular | 3.4.11.1, 3.4.11.2, 3.4.11.23, 3.4.13.- | SerAS12_1706 or SerAS12_0496 or SerAS12_3825 or SerAS12_0888 | -
MNXR48635_i: (5-Glutamyl)-peptide:amino-acid 5-glutamyltransferase | H2O + R-S-Glutathione <-> H(+) + R-S-Cysteinylglycine + L-glutamate | intracellular | 2.3.2.2 | SerAS12_0853 or SerAS12_0975 | -
MNXR31648_i: glutathione gamma-glutamylaminopeptidase | H2O + glutathione <-> L-cysteinylglycine + L-glutamate | intracellular | 2.3.2.2, 3.4.11.4, 3.4.19.13 | SerAS12_0853 or SerAS12_0975 | -
MNXR54737_i: glutathione:L-amino-acid 5-glutamyltransferase | H(+) + an L-amino acid + glutathione <-> 5-L-glutamyl amino acid + L-cysteinylglycine | intracellular | 2.3.2.2 | SerAS12_0853 or SerAS12_0975 or MetaCyc_GH4I_893_MONOMER or MetaCyc_GH4I_1015_MONOMER | -
MNXR54280_i: (5-L-Glutamyl)-L-amino-acid 5-glutamyltransferase (cyclizing) | H(+) + an L-amino acid + 5-oxo-L-prolinate <-> 5-L-glutamyl amino acid | intracellular | 2.3.2.4 | - | -
MNXR33124_i: 5-oxo-L-proline amidohydrolase (ATP-hydrolysing) | 2 H2O + ATP + 5-oxo-L-prolinate <-> H(+) + ADP + L-glutamate + phosphate | intracellular | 3.5.2.9 | - | -
MNXR51629_i: RX:glutathione R-transferase | hexyl group + R-S-Glutathione <-> glutathione + RX | intracellular | 2.5.1.18 | SerAS12_1417 or SerAS12_1500 or SerAS12_1659 or SerAS12_2162 or SerAS12_3166 or SerAS12_3519 or SerAS12_4297 or SerAS12_4539 | -
MNXR15453_i: glutathionylspermidine:glutathione ligase (ADP-forming) | H(+) + trypanothione(1+) + ADP + phosphate <-> glutathionylspermidinium(2+) + ATP + glutathione | intracellular | 6.3.1.9 | MetaCyc_GH4I_4486_MONOMER | -
MNXR3986_i: L-ornithine carboxy-lyase (putrescine-forming) | H(+) + L-ornithinium(1+) <-> putrescine + CO(2) | intracellular | 4.1.1.17 | SerAS12_4253 or MetaCyc_GH4I_4347_MONOMER | -
MNXR4892_i: S-adenosylmethioninamine:putrescine 3-aminopropyltransferase | H(+) + spermidine(3+) + 5'-S-methyl-5'-thioadenosine <-> putrescine + S-adenosylmethioninaminium | intracellular | 2.5.1.16 | SerAS12_4209 or MetaCyc_GH4I_4303_MONOMER | -
MNXR4895_i: S-adenosylmethioninamine:spermidine 3-aminopropyltransferase | H(+) + 5'-S-methyl-5'-thioadenosine + spermine(4+) <-> spermidine(3+) + S-adenosylmethioninaminium | intracellular | 2.5.1.16, 2.5.1.22 | SerAS12_4209 | -
MNXR60752_i: S-adenosylmethioninamine:cadaverine 3-aminopropyltransferase | H(+) + 5'-S-methyl-5'-thioadenosine + aminopropylcadaverine <-> S-adenosylmethioninaminium + cadaverine | intracellular | 2.5.1.16 | SerAS12_4209 | -

Genes: SerAS12_1579, MetaCyc_GH4I_1632_MONOMER, MetaCyc_GH4I_1641_MONOMER, SerAS12_2861, MetaCyc_GH4I_2928_MONOMER, SerAS12_4209, MetaCyc_GH4I_4303_MONOMER, SerAS12_4253, MetaCyc_GH4I_4347_MONOMER, SerAS12_1706, SerAS12_0496, SerAS12_3825, SerAS12_0888, SerAS12_0853, SerAS12_0975, SerAS12_2094, SerAS12_2113, SerAS12_1976, SerAS12_4230, MetaCyc_GH4I_4324_MONOMER, SerAS12_0771, MetaCyc_GH4I_805_MONOMER, MetaCyc_GH4I_928_MONOMER, MetaCyc_GH4I_893_MONOMER, MetaCyc_GH4I_1015_MONOMER, SerAS12_1417, SerAS12_1500, SerAS12_1659, SerAS12_2162, SerAS12_3166, SerAS12_3519, SerAS12_4297, SerAS12_4539, SerAS12_4806, MetaCyc_GH4I_4909_MONOMER, MetaCyc_GH4I_2139_MONOMER, MetaCyc_GH4I_4486_MONOMER